AMP biosynthesis via de novo pathway in Vibrio maritimus

Class: Purine metabolism. Proteins placed by automatic annotation (unreviewed entries).

Sub-pathway: AMP from IMP
Step 1 of 2: adenylosuccinate synthase (EC 6.3.4.4). Genes: purA (JCM19235_3605, A0A090S1D0), purA (JCM19235_3093, A0A090S7L5), purA (JCM19235_3604, A0A090SMJ7), purA (JCM19240_3120, A0A090TE33)
  IMP + L-aspartate + GTP = N(6)-(1,2-dicarboxyethyl)-AMP + GDP + phosphate + 2 H(+) [RHEA:15753]
Step 2 of 2: adenylosuccinate lyase (EC 4.3.2.2). Genes: JCM19240_3847 (A0A090TAC8)
  N(6)-(1,2-dicarboxyethyl)-AMP = fumarate + AMP [RHEA:16853]
  (2S)-2-[5-amino-1-(5-phospho-beta-D-ribosyl)imidazole-4-carboxamido]succinate = 5-amino-1-(5-phospho-beta-D-ribosyl)imidazole-4-carboxamide + fumarate [RHEA:23920]
